A KEGG organism pathway
Organism: Streptococcus hillyeri (Prokaryotes > Bacteria > Bacilli > Streptococcus)
Genes are placed on KEGG's reference pathway by orthology. The organism may not use every step.
Only part of this genome's gene assignments is listed here.

Reactions:
dTDP-glucose => dTDP-4-oxo-6-deoxy-D-glucose. dTDP-glucose <=> dTDP-4-oxo-6-deoxy-D-glucose + H2O (R06513, EC 4.2.1.46). Catalysed by dTDP-glucose 4,6-dehydratase: rfbB (AB6M99_06720).

Name of this pathway: Acarbose and validamycin biosynthesis - Streptococcus hillyeri
KEGG pathway shil00525
Class: Metabolism > Biosynthesis of other secondary metabolites
